A KEGG organism pathway
Organism: Trichechus manatus latirostris (Florida manatee) (Eukaryotes > Animals > Mammals > other Eutheria)
Derived from the reference map by orthology, which does not show that the pathway is active here.

## Genes
  WNT3 (101341899): proto-oncogene Wnt-3 [K00312]
  WNT3A (101345396): protein Wnt-3a [K00312]
  HMOX1 (101351050): heme oxygenase 1 [K00510; EC 1.14.14.18]
  DNMT1 (101343513): LOW QUALITY PROTEIN: DNA (cytosine-5)-methyltransferase 1 [K00558; EC 2.1.1.37]
  PIK3CA (101346849): phosphatidylinositol 4,5-bisphosphate 3-kinase catalytic subunit alpha isoform isoform X1 [K00922; EC 2.7.1.153]
  PIK3CB (101358678): phosphatidylinositol 4,5-bisphosphate 3-kinase catalytic subunit beta isoform isoform X1 [K00922; EC 2.7.1.153]
  PIK3CD (101359658): phosphatidylinositol 4,5-bisphosphate 3-kinase catalytic subunit delta isoform isoform X2 [K00922; EC 2.7.1.153]
  PTEN (101355243): phosphatidylinositol-3,4,5-trisphosphate 3-phosphatase and dual-specificity protein phosphatase PTEN [K01110; EC 3.1.3.16, 3.1.3.48, 3.1.3.67]
  PLCG1 (101359597): 1-phosphatidylinositol 4,5-bisphosphate phosphodiesterase gamma-1 isoform X2 [K01116; EC 3.1.4.11]
  PLAU (101350586): urokinase plasminogen activator [K01348; EC 3.4.21.73]
  MMP9 (101347888): matrix metalloproteinase-9 (gelatinase B) [K01403; EC 3.4.24.35]
  GLS2 (101347685): glutaminase liver isoform, mitochondrial isoform X1 [K01425; EC 3.5.1.2]
  APC (101341158): adenomatosis polyposis coli protein [K02085]
  APC2 (101346660): adenomatosis polyposis coli protein [K02085]
  BCL2 (101347007): apoptosis regulator Bcl-2 isoform X1 [K02161]
  BCL2L2 (101341801): bcl-2-like protein 2 [K02163]
  CASP3 (101354307): caspase-3 isoform X1 [K02187; EC 3.4.22.56]
  FZD3 (101357820): frizzled-3 [K02329]
  MCL1 (101350934): induced myeloid leukemia cell differentiation protein Mcl-1 isoform X1 [K02539]
  NFKB1 (101351866): nuclear factor NF-kappa-B p105 subunit isoform X1 [K02580]
  NOTCH1 (101348816): neurogenic locus notch homolog protein 1 [K02599]
  PIK3R2 (101343804): phosphatidylinositol 3-kinase regulatory subunit beta [K02649]
  PIK3R1 (101347746): phosphatidylinositol 3-kinase regulatory subunit alpha isoform X1 [K02649]
  PIK3R3 (101351035): phosphatidylinositol 3-kinase regulatory subunit gamma [K02649]
  PRKCA (101348250): protein kinase C alpha type isoform X2 [K02677; EC 2.7.11.13]
  HRAS (101342804): GTPase HRas isoform X2 [K02833]
  SOS2 (101347392): son of sevenless [K03099]
  SOS1 (101359592): son of sevenless [K03099]
  PDGFA (101344666): platelet-derived growth factor subunit A [K04359]
  EGFR (101356822): epidermal growth factor receptor [K04361; EC 2.7.10.1]
  PDGFRA (101348884): platelet-derived growth factor receptor alpha [K04363; EC 2.7.10.1]
  GRB2 (101359012): growth factor receptor-bound protein 2 [K04364]
  RAF1 (101357840): RAF proto-oncogene serine/threonine-protein kinase [K04366; EC 2.7.11.1]
  MAP2K1 (101343332): mitogen-activated protein kinase kinase 1 [K04368; EC 2.7.12.2]
  MAP2K2 (101341078): mitogen-activated protein kinase kinase 2 [K04369; EC 2.7.12.2]
  MAPK3 (101340589): mitogen-activated protein kinase 1/3 [K04371; EC 2.7.11.24]
  MAPK1 (101358526): mitogen-activated protein kinase 1/3 [K04371; EC 2.7.11.24]
  MYC (101349786): myc proto-oncogene protein [K04377]
  STMN1 (101348598): stathmin 1 [K04381]
  CRK (101342748): C-crk adapter molecule crk [K04438]
  CRKL (101355809): C-crk adapter molecule crk [K04438]
  RPS6KA5 (101358750): ribosomal protein S6 kinase alpha-5 [K04445; EC 2.7.11.1]
  TP53 (101351852): cellular tumor antigen p53 [K04451]
  MAPK7 (101346669): mitogen-activated protein kinase 7 [K04464; EC 2.7.11.24]
  CREBBP (101344282): CREB-binding protein [K04498; EC 2.3.1.48]
  EP300 (101349614): histone acetyltransferase p300 [K04498; EC 2.3.1.48]
  CCND1 (101359745): G1/S-specific cyclin-D1 [K04503]
  RHOA (101356840): transforming protein RhoA [K04513]
  BMPR2 (101348356): bone morphogenetic protein receptor type-2 [K04671; EC 2.7.11.30]
  STAT3 (101342651): signal transducer and activator of transcription 3 isoform X3 [K04692]
  SOCS1 (101355851): suppressor of cytokine signaling 1 [K04694]
  PIM1 (101343784): serine/threonine-protein kinase pim-1 isoform X2 [K04702; EC 2.7.11.1]
  ATM (101355206): serine-protein kinase ATM isoform X1 [K04728; EC 2.7.11.1]
  111821652: serine-protein kinase ATM-like [K04728; EC 2.7.11.1]
  ERBB2 (101354844): receptor tyrosine-protein kinase erbB-2 [K05083; EC 2.7.10.1]
  ERBB3 (101354434): receptor tyrosine-protein kinase erbB-3 [K05084; EC 2.7.10.1]
  PDGFRB (101360003): platelet-derived growth factor receptor beta [K05089; EC 2.7.10.1]
  FGFR3 (101341002): fibroblast growth factor receptor 3 [K05094; EC 2.7.10.1]
  MET (101345595): proto-oncogene tyrosine-protein kinase Met [K05099; EC 2.7.10.1]
  VEGFA (101341920): vascular endothelial growth factor A [K05448]
  EFNA5 (101345541): ephrin-A5 [K05462]
  EFNA2 (101347678): ephrin-A2 [K05462]
  EFNA4 (101354975): ephrin-A4 [K05462]
  EFNA1 (101355486): ephrin-A1 isoform X1 [K05462]
  EFNA3 (101355917): ephrin-A3 isoform X1 [K05462]
  ABCB1 (101349645): multidrug resistance protein 1 [K05658; EC 7.6.2.2]
  ABCC1 (101342579): multidrug resistance-associated protein 1 [K05665; EC 7.6.2.3]
  PAK4 (101358969): p21-activated kinase 4 [K05734; EC 2.7.11.1]
  RDX (101342268): radixin [K05762]
  PLCG2 (101346393): 1-phosphatidylinositol 4,5-bisphosphate phosphodiesterase gamma-2 isoform X1 [K05859; EC 3.1.4.11]
  CDC25B (101346509): M-phase inducer phosphatase 2 [K05866; EC 3.1.3.48]
  CDC25C (101342935): M-phase inducer phosphatase 3 [K05867; EC 3.1.3.48]
  HDAC2 (101342476): histone deacetylase 2 isoform X1 [K06067; EC 3.5.1.98]
  HDAC1 (101357779): histone deacetylase 1 [K06067; EC 3.5.1.98]
  TNN (101346466): tenascin-N isoform X1 [K06252]
  TNR (101347147): tenascin-R isoform X1 [K06252]
  TNXB (101352437): tenascin-X isoform X1 [K06252]
  TNC (101355074): tenascin [K06252]
  CD44 (101341702): CD44 antigen [K06256]
  SHC1 (101358105): SHC-transforming protein 1 [K06279]
  ITGA5 (101340808): integrin alpha-5 [K06484]
  ITGB3 (101359355): integrin beta-3 [K06493]
  ABL1 (101341732): abelson tyrosine-protein kinase 1 [K06619; EC 2.7.10.2]
  E2F3 (101346679): transcription factor E2F3 isoform X1 [K06620]
  101345867: cyclin-dependent kinase inhibitor 2A [K06621]
  CDKN1B (101360273): cyclin-dependent kinase inhibitor 1B [K06624]
  CDKN1A (101342008): cyclin-dependent kinase inhibitor 1A [K06625]
  CCNE1 (101344099): G1/S-specific cyclin-E1 [K06626]
  CCNE2 (101361662): G1/S-specific cyclin-E2 [K06626]
  MDM2 (101349408): E3 ubiquitin-protein ligase Mdm2 isoform X1 [K06643; EC 2.3.2.27]
  CDC25A (101346532): M-phase inducer phosphatase 1 isoform X1 [K06645; EC 3.1.3.48]
  IRS2 (101345051): insulin receptor substrate 2 [K07187]
  MTOR (101343808): serine/threonine-protein kinase mTOR [K07203; EC 2.7.11.1]
  RPTOR (101343081): LOW QUALITY PROTEIN: regulatory-associated protein of mTOR [K07204]
  IKBKB (101351256): inhibitor of nuclear factor kappa-B kinase subunit beta isoform X1 [K07209; EC 2.7.11.10]
  101340605: cytochrome P450 1B1 [K07410; EC 1.14.14.1]
  101353460: vitamin D3 24-hydroxylase [K07436; EC 1.14.15.16]
  VIM (101351342): vimentin [K07606]
  KRAS (101347525): GTPase KRas isoform X3 [K07827]
  NRAS (101344230): GTPase NRas isoform X1 [K07828]
  MMP16 (101340946): matrix metalloproteinase-16 (membrane-inserted) [K07996; EC 3.4.24.-]
  EZR (101345929): ezrin [K08007]
  DDIT4 (101358419): DNA damage-inducible transcript 4 protein [K08270]
  ST14 (101354762): suppressor of tumorigenicity protein 14 [K08670; EC 3.4.21.109]
  HMGA2 (101343711): high mobility group protein HMGI-C [K09283]
  HOXD10 (101358661): homeobox protein Hox-D10 [K09295]
  ZEB1 (101344161): zinc finger E-box-binding homeobox 1 isoform X2 [K09299]
  E2F2 (101357556): transcription factor E2F2 [K09389]
  RASSF1 (101343214): Ras association domain-containing protein 1 [K09850]
  MDM4 (101353047): protein Mdm4 [K10127]
  SERPINB5 (101347925): serpin B5 [K10139]
  CCNG1 (101361323): cyclin G1 [K10145]
  TP63 (101349304): tumor protein 63 isoform X1 [K10149]
  CCND2 (101351510): G1/S-specific cyclin-D2 isoform X1 [K10151]
  TPM1 (101353480): tropomyosin alpha-1 chain isoform X7 [K10373]
  UBE2I (101351925): SUMO-conjugating enzyme UBC9 [K10577]
  BRCA1 (101356605): breast cancer type 1 susceptibility protein [K10605; EC 2.3.2.27]
  HDAC4 (101346948): histone deacetylase 4 [K11406; EC 3.5.1.98]
  HDAC5 (101352004): histone deacetylase 5 isoform X1 [K11406; EC 3.5.1.98]
  SIRT1 (101342951): NAD-dependent protein deacetylase sirtuin-1 isoform X1 [K11411; EC 2.3.1.286]
  EZH2 (101359039): histone-lysine N-methyltransferase EZH2 isoform X1 [K11430; EC 2.1.1.356]
  BMI1 (101346404): polycomb group RING finger protein 4 [K11459]
  DICER1 (101346225): endoribonuclease Dicer [K11592; EC 3.1.26.-]
  PTGS2 (101345018): prostaglandin G/H synthase 2 [K11987; EC 1.14.99.1]
  TRIM71 (101351414): E3 ubiquitin-protein ligase TRIM71 [K12035; EC 2.3.2.27]
  MARCKS (101342228): myristoylated alanine-rich C-kinase substrate [K12561]
  HNRNPK (101341169): heterogeneous nuclear ribonucleoprotein K isoform X1 [K12886]
  TGFB2 (101347669): transforming growth factor beta-2 isoform X1 [K13376]
  SLC7A1 (101354858): high affinity cationic amino acid transporter 1 [K13863]
  BAK1 (101341201): bcl-2 homologous antagonist\/killer [K14021]
  SLC45A3 (101347914): solute carrier family 45 member 3 [K15379]
  IRS1 (101356151): insulin receptor substrate 1 [K16172]
  BCL2L11 (101352493): bcl-2-like protein 11 isoform X2 [K16341]
  THBS1 (101344047): thrombospondin-1 [K16857]
  PDCD4 (101342994): programmed cell death protein 4 [K16865]
  TIMP3 (101349789): metalloproteinase inhibitor 3 [K16866]
  SPRY2 (101353982): protein sprouty homolog 2 [K17383]
  PDGFB (101344115): platelet-derived growth factor subunit B [K17386]
  KIF23 (101348166): kinesin-like protein KIF23 [K17387]
  CDCA5 (101342190): sororin [K17390]
  IGF2BP1 (101360412): insulin-like growth factor 2 mRNA-binding protein 1 [K17391]
  DNMT3A (101350464): DNA (cytosine-5)-methyltransferase 3A [K17398; EC 2.1.1.37]
  ZFPM2 (101345598): zinc finger protein ZFPM2 isoform X1 [K17442]
  SHC4 (101355900): SHC-transforming protein 4 [K17449]
  E2F1 (101357348): transcription factor E2F1 [K17454]
  BMF (101345470): Bcl-2-modifying factor [K17460]
  RECK (101349176): reversion-inducing-cysteine-rich protein with kazal motifs [K17461]
  PRKCE (101349247): novel protein kinase C epsilon type [K18050; EC 2.7.11.13]
  PRKCB (101356454): classical protein kinase C beta type [K19662; EC 2.7.11.13]
  PRKCG (101351254): classical protein kinase C gamma type [K19663; EC 2.7.11.13]
  NOTCH2 (101356889): neurogenic locus notch homolog protein 2 isoform X2 [K20994]
  NOTCH3 (101358955): neurogenic locus notch homolog protein 3 [K20995]
  NOTCH4 (101356189): neurogenic locus notch homolog protein 4 isoform X1 [K20996]
  FSCN1 (101357897): fascin isoform X1 [K23551]
  ZEB2 (101352107): zinc finger E-box-binding homeobox 2 isoform X2 [K23560]
  SOX4 (101360083): transcription factor SOX-4 [K23581]
  FOXP1 (101350374): forkhead box protein P1 isoform X6 [K23582]

This pathway is MicroRNAs in cancer - Trichechus manatus latirostris (Florida manatee).
KEGG pathway tmu05206
Class: Human Diseases > Cancer: overview
